Mycolic acid biosynthesis - Vitreoscilla stercoraria
KEGG pathway vst00074
Organism: Vitreoscilla stercoraria (Prokaryotes > Bacteria > Betaproteobacteria > Vitreoscilla)
Derived from the reference map by orthology, which does not show that the pathway is active here.
Class: Metabolism > Lipid metabolism

Mycolic acids are alpha-alkyl, beta-hydroxy long-chain fatty acids, which are essential components of the cell walls of mycobacteria and related bacteria such as Nocardia and Rhodococcus. The structures of mycolic acids are composed of a meromycolic chain and an alpha-branch. Functional groups and carbon chain lengths vary depending on the genus, species and strain levels of bacteria. Corynebacteria also synthesize mycolic acids, called corynomycolic acids, which are shorter and less modified than mycobacterial mycolic acids. In mycobacteria, the biosynthetic pathway starts with de novo synthesis and elongation of fatty acids by FAS I and FAS II, respectively. FAS II products undergo further elongation, desaturation and modification to produce meromycolic acids, while carboxylation of very-long-chain acyl-CoA further elongated by FAS I yields carboxyacyl-CoA (alpha-branch). Mycolic beta-ketoester formed by condensation of the activated meromycolic chain and the carboxylated acyl chain, upon reduction, leads to the mature mycolate, TMM (trehalose monomycolate). Mycolyltransferase (Ag85) then catalyzes the transfer of a mycolate from TMM to the cell wall arabinogalactan and to other TMMs to form mAGP and TDM (trehalose dimycolate), respectively.

## Reactions
Malonyl-CoA + Acyl-carrier protein => Malonyl-[acyl-carrier protein]. Malonyl-CoA + Acyl-carrier protein <=> CoA + Malonyl-[acyl-carrier protein] (R01626, EC 2.3.1.39). Catalysed by [acyl-carrier-protein] S-malonyltransferase: fabD (LVJ81_03350).
Apo-[acyl-carrier protein] => Acyl-carrier protein. CoA + Apo-[acyl-carrier protein] <=> Adenosine 3',5'-bisphosphate + Acyl-carrier protein (R01625, EC 2.7.8.7). Catalysed by holo-[acyl-carrier protein] synthase: acpS (LVJ81_10815).

## Other genes on the map
acpP (LVJ81_02775): acyl carrier protein [K02078]
